Sevir.5G216000 targets
Setaria viridis, PlantRegMap

Method: promoter motif matches that lie in conserved elements or pass the FunTFBS conservation filter

Targets with a functional binding site (FunTFBS) (3):
Sevir.1G307400, Sevir.2G286800, Sevir.8G233100

Targets with a motif in a conserved element (23):
Sevir.7G058500, Sevir.2G345300, Sevir.5G421200, Sevir.6G004200, Sevir.5G415700, Sevir.5G048700, Sevir.6G145900, Sevir.3G221100, Sevir.8G015400, Sevir.5G211200, Sevir.9G408100, Sevir.5G378200, Sevir.1G210900, Sevir.3G271800, Sevir.1G379500, Sevir.2G333800, Sevir.5G116500, Sevir.7G111200, Sevir.5G477300, Sevir.3G186300, Sevir.2G138100, Sevir.3G385500, Sevir.4G279100
